A KEGG organism pathway
Organism: Halorubrum sp. PV6 (Prokaryotes > Archaea > Methanobacteriota > Halorubrum)
The steps and any description are KEGG's general ones. This genome's genes are matched to them by orthology.

Reactions
  L-Tyrosine <=> 3-(4-Hydroxyphenyl)pyruvate. L-Tyrosine + 2-Oxoglutarate <=> 3-(4-Hydroxyphenyl)pyruvate + L-Glutamate (R00734, EC 2.6.1.1, 2.6.1.9). Catalysed by aspartate aminotransferase: DOS48_03525, DOS48_06860, DOS48_05845; histidinol-phosphate aminotransferase: DOS48_06405.
  L-Tyrosine => Tyramine. L-Tyrosine <=> Tyramine + CO2 (R00736, EC 4.1.1.25). Catalysed by tyrosine decarboxylase / aspartate 1-decarboxylase: mfnA (DOS48_02805).
  Succinate semialdehyde => Succinate. Succinate semialdehyde + NAD+ + H2O <=> Succinate + NADH + H+ (R00713, EC 1.2.1.16). Catalysed by succinate-semialdehyde dehydrogenase / glutarate-semialdehyde dehydrogenase: gabD2 (DOS48_07970).
  Succinate semialdehyde => Succinate. Succinate semialdehyde + NADP+ + H2O <=> Succinate + NADPH + H+ (R00714, EC 1.2.1.16, 1.2.1.79). Catalysed by succinate-semialdehyde dehydrogenase / glutarate-semialdehyde dehydrogenase: gabD2.

Compounds on the reference map, across all species
Pyruvate; Succinate; L-Tyrosine; Fumarate; Phenol; Acetoacetate; Succinate semialdehyde; 3,4-Dihydroxy-L-phenylalanine; Tyramine; Hydroquinone; Homogentisate; L-Noradrenaline; 2,5-Dihydroxybenzoate; 4-Hydroxyphenylacetate; L-Adrenaline; 4-Coumarate; Dopaquinone; 4-Maleylacetoacetate; 3,5-Diiodo-L-tyrosine; 4-Fumarylacetoacetate; 3,4-Dihydroxyphenylacetate; 3-(4-Hydroxyphenyl)pyruvate; Maleic acid; L-Dopachrome; Thyroxine; Rosmarinate; Maleylpyruvate; N-Methyltyramine; Triiodothyronine; 3-Fumarylpyruvate; 3-Iodo-L-tyrosine; 2-Oxohept-3-enedioate; 4-Chlorophenylacetate; Dopamine; 4-Hydroxyphenylacetaldehyde; (R)-3-(4-Hydroxyphenyl)lactate; 3,4-Dihydroxyphenylacetaldehyde; 3-(3,4-Dihydroxyphenyl)pyruvate; 5-Carboxy-2-oxohept-3-enedioate; 5,6-Dihydroxyindole-2-carboxylate; 5-Carboxymethyl-2-hydroxymuconate; 3-Amino-3-(4-hydroxyphenyl)propanoate; 2-Hydroxy-5-carboxymethylmuconate semialdehyde; 4-(L-Alanin-3-yl)-2-hydroxy-cis,cis-muconate 6-semialdehyde; 5-(L-Alanin-3-yl)-2-hydroxy-cis,cis-muconate 6-semialdehyde; 4-Hydroxyphenylacetyl-CoA; 2-Hydroxy-3-(4-hydroxyphenyl)propenoate; 3,4-Dihydroxyphenylethyleneglycol; 3,4-Dihydroxymandelaldehyde; 5,6-Dihydroxyindole; Indole-5,6-quinone; 3,4-Dihydroxymandelate; 3-Methoxy-4-hydroxyphenylacetaldehyde; Homovanillate; 3-Methoxy-4-hydroxyphenylglycolaldehyde; 3-Methoxy-4-hydroxymandelate; Gentisate aldehyde; 3-Methoxytyramine; L-Metanephrine; L-Normetanephrine; 3-Hydroxyphenylacetate; 3-Methoxy-4-hydroxyphenylethyleneglycol; 4-Hydroxyphenylacetylglutamic acid; p-Hydroxyphenylacetylglycine; 2-Hydroxyhepta-2,4-dienedioate; 2-Carboxy-2,3-dihydro-5,6-dihydroxyindole; 4-Hydroxyphenylethanol; Salidroside; Stizolobate; Stizolobinate; Hordenine; 2,4-Dihydroxyhept-2-enedioate; 3,4-Dihydroxyphenylpropanoate; Cysteinyldopa; Phaeomelanin; Eumelanin; 5,6-Indolequinone-2-carboxylic acid; (R)-3-(3,4-Dihydroxyphenyl)lactate

Name of this pathway: Tyrosine metabolism - Halorubrum sp. PV6
KEGG pathway halp00350
Class: Metabolism > Amino acid metabolism

Related pathways
  Citrate cycle (TCA cycle); Phenylalanine metabolism; Phenylalanine, tyrosine and tryptophan biosynthesis; Pyruvate metabolism; Butanoate metabolism
